Ubiquinone biosynthesis in Hipposideros armiger

Class: Cofactor biosynthesis. Proteins placed by automatic annotation (unreviewed entries).

Member: 4-hydroxybenzoate polyprenyltransferase (EC 2.5.1.39). Genes: COQ2 (A0A8B7S525)
  an all-trans-polyprenyl diphosphate + 4-hydroxybenzoate = a 4-hydroxy-3-(all-trans-polyprenyl)benzoate + diphosphate [RHEA:44504]
  all-trans-decaprenyl diphosphate + 4-hydroxybenzoate = 4-hydroxy-3-(all-trans-decaprenyl)benzoate + diphosphate [RHEA:44564]
  all-trans-nonaprenyl diphosphate + 4-hydroxybenzoate = 4-hydroxy-3-(all-trans-nonaprenyl)benzoate + diphosphate [RHEA:17709]
Member: 4-hydroxybenzoate polyprenyltransferase (EC 2.5.1.39). Genes: UBIAD1 (A0A8B7R6D7)
  all-trans-decaprenyl diphosphate + 4-hydroxybenzoate = 4-hydroxy-3-(all-trans-decaprenyl)benzoate + diphosphate [RHEA:44564]
  menadiol + (2E,6E,10E)-geranylgeranyl diphosphate = menaquinol-4 + diphosphate [RHEA:74083]
Member: 2-methoxy-6-polyprenyl-1,4-benzoquinol methylase (EC 2.1.1.201). Genes: COQ5 (A0A8B7RUJ3)
  2-methoxy-6-(all-trans-decaprenyl)benzene-1,4-diol + S-adenosyl-L-methionine = 5-methoxy-2-methyl-3-(all-trans-decaprenyl)benzene-1,4-diol + S-adenosyl-L-homocysteine + H(+) [RHEA:44764]
Member: 3-demethoxyubiquinol 3-hydroxylase (EC 1.14.99.60). Genes: COQ7 (A0A8B7TBK5)
  a 5-methoxy-2-methyl-3-(all-trans-polyprenyl)benzene-1,4-diol + AH2 + O2 = a 3-demethylubiquinol + A + H2O [RHEA:50908]
Member: polyprenyldihydroxybenzoate methyltransferase (EC 2.1.1.114); 3-demethylubiquinol 3-O-methyltransferase (EC 2.1.1.64). Genes: COQ3 (A0A8B7RDS3)
  a 3-demethylubiquinone + S-adenosyl-L-methionine = a ubiquinone + S-adenosyl-L-homocysteine [RHEA:81215]
  3,4-dihydroxy-5-(all-trans-decaprenyl)benzoate + S-adenosyl-L-methionine = 4-hydroxy-3-methoxy-5-(all-trans-decaprenyl)benzoate + S-adenosyl-L-homocysteine + H(+) [RHEA:44492]
  3-demethylubiquinol-10 + S-adenosyl-L-methionine = ubiquinol-10 + S-adenosyl-L-homocysteine + H(+) [RHEA:44412]
Other members. Genes: LOC109378745 (A0A8B7QS77), COQ8A (A0A8B7SMG4), COQ9 (A0A8B7TBB8)
